Organism: Biostraticola tofi. Proteins placed by automatic annotation (unreviewed entries).

Sub-pathway: D-glyceraldehyde 3-phosphate and glycerone phosphate from D-glucose
Step 2 of 4: glucose-6-phosphate isomerase (EC 5.3.1.9). Genes: pgi (EDC52_11261, A0A4R3YIL2)
  alpha-D-glucose 6-phosphate = beta-D-fructose 6-phosphate [RHEA:11816]
Step 3 of 4: 6-phosphofructokinase (EC 2.7.1.11). Genes: pfkA (EDC52_10935, A0A4V6P438)
  beta-D-fructose 6-phosphate + ATP = beta-D-fructose 1,6-bisphosphate + ADP + H(+) [RHEA:16109]
Step 4 of 4: fructose-bisphosphate aldolase (EC 4.1.2.13). Genes: EDC52_1153 (A0A4R3YLJ6)
  beta-D-fructose 1,6-bisphosphate = D-glyceraldehyde 3-phosphate + dihydroxyacetone phosphate [RHEA:14729]

Sub-pathway: D-glyceraldehyde 3-phosphate from glycerone phosphate
Step 1 of 1: triose-phosphate isomerase (EC 5.3.1.1). Genes: tpiA (EDC52_10933, A0A4R3YLL3)
  D-glyceraldehyde 3-phosphate = dihydroxyacetone phosphate [RHEA:18585]

Sub-pathway: pyruvate from D-glyceraldehyde 3-phosphate
Step 2 of 5: phosphoglycerate kinase (EC 2.7.2.3). Genes: pgk (EDC52_1152, A0A4R3YI34)
  (2R)-3-phosphoglycerate + ATP = (2R)-3-phospho-glyceroyl phosphate + ADP [RHEA:14801]
Step 3 of 5: phosphoglycerate mutase (2,3-diphosphoglycerate-dependent) (EC 5.4.2.11); phosphoglycerate mutase (2,3-diphosphoglycerate-independent) (EC 5.4.2.12). Genes: gpmA (EDC52_103115, A0A4R3YZ22), gpmA (EDC52_103147, A0A4R3YZS0), gpmB (EDC52_102423, A0A4R3Z1W9)
  (2R)-2-phosphoglycerate = (2R)-3-phosphoglycerate [RHEA:15901]
Step 4 of 5: phosphopyruvate hydratase (EC 4.2.1.11). Genes: eno (EDC52_102562, A0A4R3Z0U1)
  (2R)-2-phosphoglycerate = phosphoenolpyruvate + H2O [RHEA:10164]
Step 5 of 5: pyruvate kinase (EC 2.7.1.40). Genes: EDC52_10178 (A0A4R3Z1V2), EDC52_101367 (A0A4R3Z2L2)
  pyruvate + ATP = phosphoenolpyruvate + ADP + H(+) [RHEA:18157]

Pathway: glycolysis (carbohydrate degradation) in Biostraticola tofi.
